A KEGG organism pathway
Organism: Amycolatopsis sp. YIM 10 (Prokaryotes > Bacteria > Actinomycetota > Amycolatopsis)
Projected from a reference pathway through KEGG orthologs, so not all of it need apply to this organism.

## Reaction sequence 1
1. L-Leucine <=> 4-Methyl-2-oxopentanoate. L-Leucine + 2-Oxoglutarate <=> 4-Methyl-2-oxopentanoate + L-Glutamate (R01090, EC 2.6.1.42). Catalysed by branched-chain amino acid aminotransferase: ilvE (YIM_12255).
2. 4-Methyl-2-oxopentanoate + Enzyme N6-(lipoyl)lysine => [Dihydrolipoyllysine-residue (2-methylpropanoyl)transferase] S-(3-methylbutanoyl)dihydrolipoyllysine. 4-Methyl-2-oxopentanoate + Thiamin diphosphate <=> 3-Methyl-1-hydroxybutyl-ThPP + CO2 (R07601, EC 1.2.4.4). Catalysed by 2-oxoisovalerate dehydrogenase E1 component subunit alpha: bkdA1 (YIM_35415), bkdA2 (YIM_47235); 2-oxoisovalerate dehydrogenase E1 component subunit beta: bkdB1 (YIM_35410), bkdB2 (YIM_47240). Then: 3-Methyl-1-hydroxybutyl-ThPP + Enzyme N6-(lipoyl)lysine <=> [Dihydrolipoyllysine-residue (2-methylpropanoyl)transferase] S-(3-methylbutanoyl)dihydrolipoyllysine + Thiamin diphosphate (R07602, EC 1.2.4.4). Catalysed by 2-oxoisovalerate dehydrogenase E1 component subunit alpha: bkdA1, bkdA2; 2-oxoisovalerate dehydrogenase E1 component subunit beta: bkdB1, bkdB2.
3. [Dihydrolipoyllysine-residue (2-methylpropanoyl)transferase] S-(3-methylbutanoyl)dihydrolipoyllysine => 3-Methylbutanoyl-CoA + Enzyme N6-(dihydrolipoyl)lysine. 3-Methylbutanoyl-CoA + Enzyme N6-(dihydrolipoyl)lysine <=> CoA + [Dihydrolipoyllysine-residue (2-methylpropanoyl)transferase] S-(3-methylbutanoyl)dihydrolipoyllysine (R04097, EC 2.3.1.168). Catalysed by 2-oxoisovalerate dehydrogenase E2 component (dihydrolipoyl transacylase): bkdC (YIM_35405), pdhC3 (YIM_47245).
4. Enzyme N6-(dihydrolipoyl)lysine => Enzyme N6-(lipoyl)lysine. Enzyme N6-(dihydrolipoyl)lysine + NAD+ <=> Enzyme N6-(lipoyl)lysine + NADH + H+ (R07618, EC 1.8.1.4). Catalysed by dihydrolipoyl dehydrogenase: lpdC (YIM_10820), pdhD (YIM_12220).
5. From the product of step 3: 3-Methylbutanoyl-CoA => 3-Methylcrotonyl-CoA. 3-Methylbutanoyl-CoA + FAD <=> 3-Methylcrotonyl-CoA + FADH2 (R04095, EC 1.3.8.7). Catalysed by acyl-CoA dehydrogenase: acdA13 (YIM_40110), YIM_42740, acdA1 (YIM_01375), acrC1 (YIM_05900), mmgC10 (YIM_18355), bbsG2 (YIM_18475), bbsG4 (YIM_29530), bbsG5 (YIM_29575), bbsG3 (YIM_21855), acrC4 (YIM_36820), acdA2 (YIM_04045).
6. 3-Methylcrotonyl-CoA => 3-Methylglutaconyl-CoA. ATP + 3-Methylcrotonyl-CoA + HCO3- <=> ADP + Orthophosphate + 3-Methylglutaconyl-CoA (R04138, EC 6.4.1.4). Catalysed by 3-methylcrotonyl-CoA carboxylase alpha subunit: accA1 (YIM_05855); 3-methylcrotonyl-CoA carboxylase beta subunit: YIM_05850.
7. 3-Methylglutaconyl-CoA <=> (S)-3-Hydroxy-3-methylglutaryl-CoA. (S)-3-Hydroxy-3-methylglutaryl-CoA <=> 3-Methylglutaconyl-CoA + H2O (R02085, EC 4.2.1.18). Catalysed by methylglutaconyl-CoA hydratase: menB2 (YIM_38370).
8. (S)-3-Hydroxy-3-methylglutaryl-CoA => Acetoacetate. (S)-3-Hydroxy-3-methylglutaryl-CoA <=> Acetyl-CoA + Acetoacetate (R01360, EC 4.1.3.4). Catalysed by hydroxymethylglutaryl-CoA lyase: yngG3 (YIM_42825), yngG1 (YIM_29905), yngG2 (YIM_34835).

## Reaction sequence 2
1. Propanoyl-CoA => (S)-Methylmalonyl-CoA. ATP + Propanoyl-CoA + HCO3- <=> ADP + Orthophosphate + (S)-Methylmalonyl-CoA (R01859, EC 6.4.1.3). Catalysed by propionyl-CoA carboxylase beta subunit: accD6 (YIM_42695); acetyl-CoA/propionyl-CoA/long-chain acyl-CoA carboxylase, biotin carboxylase, biotin carboxyl carrier protein: accC2 (YIM_42995); acetyl-CoA/propionyl-CoA carboxylase carboxyl transferase subunit: accD4 (YIM_40295), accD2 (YIM_18740); propionyl-CoA/long-chain acyl-CoA carboxylase carboxyl transferase subunit: accD7 (YIM_42900); acyl-CoA carboxylase epsilon subunit: YIM_42905, YIM_40755.
2. (S)-Methylmalonyl-CoA <=> (R)-Methylmalonyl-CoA. (R)-Methylmalonyl-CoA <=> (S)-Methylmalonyl-CoA (R02765, EC 5.1.99.1). Catalysed by methylmalonyl-CoA/ethylmalonyl-CoA epimerase: YIM_09035.
3. (R)-Methylmalonyl-CoA <=> Succinyl-CoA (R00833, EC 5.4.99.2). Catalysed by methylmalonyl-CoA mutase: mutB (YIM_43075), mutA (YIM_43080).

## Further reactions
  3-Methyl-2-oxobutanoic acid + Thiamin diphosphate => 2-Methyl-1-hydroxypropyl-ThPP. 3-Methyl-2-oxobutanoic acid + Thiamin diphosphate <=> 2-Methyl-1-hydroxypropyl-ThPP + CO2 (R07599, EC 1.2.4.4). Catalysed by 2-oxoisovalerate dehydrogenase E1 component subunit alpha: bkdA1, bkdA2; 2-oxoisovalerate dehydrogenase E1 component subunit beta: bkdB1, bkdB2.
  2-Methyl-1-hydroxypropyl-ThPP + Enzyme N6-(lipoyl)lysine <=> [Dihydrolipoyllysine-residue (2-methylpropanoyl)transferase] S-(2-methylpropanoyl)dihydrolipoyllysine + Thiamin diphosphate (R07600, EC 1.2.4.4). Catalysed by 2-oxoisovalerate dehydrogenase E1 component subunit alpha: bkdA1, bkdA2; 2-oxoisovalerate dehydrogenase E1 component subunit beta: bkdB1, bkdB2.
  (S)-3-Methyl-2-oxopentanoic acid + Thiamin diphosphate => 2-Methyl-1-hydroxybutyl-ThPP. (S)-3-Methyl-2-oxopentanoic acid + Thiamin diphosphate <=> 2-Methyl-1-hydroxybutyl-ThPP + CO2 (R07603, EC 1.2.4.4). Catalysed by 2-oxoisovalerate dehydrogenase E1 component subunit alpha: bkdA1, bkdA2; 2-oxoisovalerate dehydrogenase E1 component subunit beta: bkdB1, bkdB2.
  Enzyme N6-(lipoyl)lysine + 2-Methyl-1-hydroxybutyl-ThPP => [Dihydrolipoyllysine-residue (2-methylpropanoyl)transferase] S-(2-methylbutanoyl)dihydrolipoyllysine + Thiamin diphosphate. 2-Methyl-1-hydroxybutyl-ThPP + Enzyme N6-(lipoyl)lysine <=> [Dihydrolipoyllysine-residue (2-methylpropanoyl)transferase] S-(2-methylbutanoyl)dihydrolipoyllysine + Thiamin diphosphate (R07604, EC 1.2.4.4). Catalysed by 2-oxoisovalerate dehydrogenase E1 component subunit alpha: bkdA1, bkdA2; 2-oxoisovalerate dehydrogenase E1 component subunit beta: bkdB1, bkdB2.
  [Dihydrolipoyllysine-residue (2-methylpropanoyl)transferase] S-(2-methylbutanoyl)dihydrolipoyllysine => (S)-2-Methylbutanoyl-CoA + Enzyme N6-(dihydrolipoyl)lysine. (S)-2-Methylbutanoyl-CoA + Enzyme N6-(dihydrolipoyl)lysine <=> CoA + [Dihydrolipoyllysine-residue (2-methylpropanoyl)transferase] S-(2-methylbutanoyl)dihydrolipoyllysine (R03174, EC 2.3.1.168). Catalysed by 2-oxoisovalerate dehydrogenase E2 component (dihydrolipoyl transacylase): bkdC, pdhC3.
  (S)-2-Methylbutanoyl-CoA => 2-Methylbut-2-enoyl-CoA. (S)-2-Methylbutanoyl-CoA + Acceptor <=> 2-Methylbut-2-enoyl-CoA + Reduced acceptor (R03172, EC 1.3.8.5, 1.3.8.7). Catalysed by acyl-CoA dehydrogenase: acdA13, YIM_42740, acdA1, acrC1, mmgC10, bbsG2, bbsG4, bbsG5, bbsG3, acrC4, acdA2; short-chain 2-methylacyl-CoA dehydrogenase: mmgC3 (YIM_05860).
  2-Methylbut-2-enoyl-CoA => (2S,3S)-3-Hydroxy-2-methylbutanoyl-CoA. (2S,3S)-3-Hydroxy-2-methylbutanoyl-CoA <=> 2-Methylbut-2-enoyl-CoA + H2O (R04204, EC 4.2.1.17). Catalysed by enoyl-CoA hydratase: YIM_44980, YIM_09170; 3-hydroxyacyl-CoA dehydrogenase / enoyl-CoA hydratase / 3-hydroxybutyryl-CoA epimerase: fadJ1 (YIM_05920).
  (2S,3S)-3-Hydroxy-2-methylbutanoyl-CoA <=> 2-Methylacetoacetyl-CoA. (2S,3S)-3-Hydroxy-2-methylbutanoyl-CoA + NAD+ <=> 2-Methylacetoacetyl-CoA + NADH + H+ (R04203, EC 1.1.1.35). Catalysed by 3-hydroxyacyl-CoA dehydrogenase / enoyl-CoA hydratase / 3-hydroxybutyryl-CoA epimerase: fadJ1.
  2-Methylacetoacetyl-CoA => Propanoyl-CoA + Acetyl-CoA. Propanoyl-CoA + Acetyl-CoA <=> CoA + 2-Methylacetoacetyl-CoA (R00927, EC 2.3.1.16). Catalysed by acetyl-CoA acyltransferase: pcaF (YIM_10125), paaJ2 (YIM_31060), fadA3 (YIM_14515), paaJ3 (YIM_33185).
  Acetyl-CoA <=> Acetoacetyl-CoA. 2 Acetyl-CoA <=> CoA + Acetoacetyl-CoA (R00238, EC 2.3.1.16, 2.3.1.9). Catalysed by acetyl-CoA C-acetyltransferase: fadI (YIM_47300), YIM_09040, fadA1 (YIM_05010), fadA2 (YIM_05915), fadA3, YIM_14530, YIM_21940, caiD2 (YIM_20775), paaJ3; acetyl-CoA acyltransferase: pcaF, paaJ2, fadA3, paaJ3.
  Acetyl-CoA + Acetoacetyl-CoA => (S)-3-Hydroxy-3-methylglutaryl-CoA. (S)-3-Hydroxy-3-methylglutaryl-CoA + CoA <=> Acetyl-CoA + H2O + Acetoacetyl-CoA (R01978, EC 2.3.3.10). Catalysed by hydroxymethylglutaryl-CoA synthase: YIM_21935.
  [Dihydrolipoyllysine-residue (2-methylpropanoyl)transferase] S-(2-methylpropanoyl)dihydrolipoyllysine => 2-Methylpropanoyl-CoA + Enzyme N6-(dihydrolipoyl)lysine. 2-Methylpropanoyl-CoA + Enzyme N6-(dihydrolipoyl)lysine <=> CoA + [Dihydrolipoyllysine-residue (2-methylpropanoyl)transferase] S-(2-methylpropanoyl)dihydrolipoyllysine (R02662, EC 2.3.1.168). Catalysed by 2-oxoisovalerate dehydrogenase E2 component (dihydrolipoyl transacylase): bkdC, pdhC3.
  2-Methylpropanoyl-CoA => 2-Methylprop-2-enoyl-CoA. 2-Methylpropanoyl-CoA + Acceptor <=> 2-Methylprop-2-enoyl-CoA + Reduced acceptor (R02661, EC 1.3.8.5, 1.3.8.7). Catalysed by acyl-CoA dehydrogenase: acdA13, YIM_42740, acdA1, acrC1, mmgC10, bbsG2, bbsG4, bbsG5, bbsG3, acrC4, acdA2; short-chain 2-methylacyl-CoA dehydrogenase: mmgC3.
  2-Methylprop-2-enoyl-CoA => (S)-3-Hydroxyisobutyryl-CoA. 2-Methylprop-2-enoyl-CoA + H2O <=> (S)-3-Hydroxyisobutyryl-CoA (R04224, EC 4.2.1.17). Catalysed by enoyl-CoA hydratase: YIM_44980, YIM_09170; 3-hydroxyacyl-CoA dehydrogenase / enoyl-CoA hydratase / 3-hydroxybutyryl-CoA epimerase: fadJ1.
  (S)-3-Hydroxyisobutyrate <=> (S)-Methylmalonate semialdehyde. (S)-3-Hydroxyisobutyrate + NAD+ <=> (S)-Methylmalonate semialdehyde + NADH + H+ (R05066, EC 1.1.1.31). Catalysed by 3-hydroxyisobutyrate dehydrogenase: glxR1 (YIM_30580).
  (S)-Methylmalonate semialdehyde => Methylmalonate. (S)-Methylmalonate semialdehyde + NAD+ + H2O <=> Methylmalonate + NADH + H+ (R03869, EC 1.2.1.3). Catalysed by aldehyde dehydrogenase (NAD+): aldA4 (YIM_43195), ald2 (YIM_06090), geoB1 (YIM_21910), geoB2 (YIM_21995), puuC1 (YIM_23080), geoB3 (YIM_30345).
  Methylmalonate => (R)-Methylmalonyl-CoA. Methylmalonate + CoA + ATP <=> (R)-Methylmalonyl-CoA + AMP + Diphosphate (R03383, EC 6.2.1.-). Catalysed by malonyl-CoA/methylmalonyl-CoA synthetase: lcfB12 (YIM_43860).
  3-Methylcrotonyl-CoA <=> 3-Hydroxyisovaleryl-CoA. 3-Hydroxyisovaleryl-CoA <=> 3-Methylcrotonyl-CoA + H2O (R04137, EC 4.2.1.17). Catalysed by enoyl-CoA hydratase: YIM_44980, YIM_09170; 3-hydroxyacyl-CoA dehydrogenase / enoyl-CoA hydratase / 3-hydroxybutyryl-CoA epimerase: fadJ1.
  Acetoacetate => Acetoacetyl-CoA. ATP + Acetoacetate + CoA <=> AMP + Diphosphate + Acetoacetyl-CoA (R01357, EC 6.2.1.16). Catalysed by acetoacetyl-CoA synthetase: acsA1 (YIM_01495).
  L-Valine <=> 3-Methyl-2-oxobutanoic acid. L-Valine + 2-Oxoglutarate <=> 3-Methyl-2-oxobutanoic acid + L-Glutamate (R01214, EC 2.6.1.42). Catalysed by branched-chain amino acid aminotransferase: ilvE.
  L-Valine <=> 3-Methyl-2-oxobutanoic acid. L-Valine + H2O + NAD+ <=> 3-Methyl-2-oxobutanoic acid + Ammonia + NADH + H+ (R01434, EC 1.4.1.23). Catalysed by valine dehydrogenase (NAD+): vdh2 (YIM_40015), pdh (YIM_40475).
  2-Methyl-3-oxopropanoate => Propanoyl-CoA. 2-Methyl-3-oxopropanoate + CoA + NAD+ <=> Propanoyl-CoA + CO2 + NADH + H+ (R00922, EC 1.2.1.27). Catalysed by malonate-semialdehyde dehydrogenase (acetylating) / methylmalonate-semialdehyde dehydrogenase: mmsA2 (YIM_38230), mmsA1 (YIM_16870).
  L-Isoleucine <=> (S)-3-Methyl-2-oxopentanoic acid. L-Isoleucine + 2-Oxoglutarate <=> (S)-3-Methyl-2-oxopentanoic acid + L-Glutamate (R02199, EC 2.6.1.42). Catalysed by branched-chain amino acid aminotransferase: ilvE.
  L-3-Aminoisobutanoate <=> (S)-Methylmalonate semialdehyde. L-3-Aminoisobutanoate + 2-Oxoglutarate <=> (S)-Methylmalonate semialdehyde + L-Glutamate (R04188, EC 2.6.1.22). Catalysed by 4-aminobutyrate aminotransferase / (S)-3-amino-2-methylpropionate transaminase / 5-aminovalerate transaminase: davT2 (YIM_41785), gabT1 (YIM_16720).

This pathway is Valine, leucine and isoleucine degradation - Amycolatopsis sp. YIM 10.
KEGG pathway amyy00280
Class: Metabolism > Amino acid metabolism

## Modules complete in this genome
  Leucine degradation, leucine => acetoacetate + acetyl-CoA (M00036)
  Propanoyl-CoA metabolism, propanoyl-CoA => succinyl-CoA (M00741)
